Pathway: Glyoxylate and dicarboxylate metabolism - Acanthisitta chloris (rifleman)
KEGG pathway achl00630
Organism: Acanthisitta chloris (rifleman) (Eukaryotes > Animals > Birds > Passeriformes)
The steps and any description are KEGG's general ones. This genome's genes are matched to them by orthology.
Class: Metabolism > Carbohydrate metabolism

[Propanoyl-CoA metabolism, propanoyl-CoA => succinyl-CoA (module M00741, complete in this genome)]
1. Propanoyl-CoA => (S)-Methylmalonyl-CoA. ATP + Propanoyl-CoA + HCO3- <=> ADP + Orthophosphate + (S)-Methylmalonyl-CoA (R01859, EC 6.4.1.3). Catalysed by propionyl-CoA carboxylase alpha subunit: PCCA (103804517); propionyl-CoA carboxylase beta subunit: PCCB (103799257).
2. (S)-Methylmalonyl-CoA => (R)-Methylmalonyl-CoA. (R)-Methylmalonyl-CoA <=> (S)-Methylmalonyl-CoA (R02765, EC 5.1.99.1). Catalysed by methylmalonyl-CoA/ethylmalonyl-CoA epimerase: MCEE (103806732).
3. (R)-Methylmalonyl-CoA <=> Succinyl-CoA (R00833, EC 5.4.99.2). Catalysed by methylmalonyl-CoA mutase: MMUT (103808895).

[Photorespiration (module M00532, partly present)]
1. D-Ribulose 1,5-bisphosphate => 2-Phosphoglycolate + 3-Phospho-D-glycerate. Reaction R03140. No gene is listed for this step.
2. 2-Phosphoglycolate => Glycolate. Reaction R01334. No gene is listed for this step.
3. Glycolate + Oxygen <=> Glyoxylate + Hydrogen peroxide (R00475, EC 1.1.3.15). Catalysed by (S)-2-hydroxy-acid oxidase: HAO2 (103801072), 103807236.
4. Hydrogen peroxide => Oxygen. 2 Hydrogen peroxide <=> Oxygen + 2 H2O (R00009, EC 1.11.1.6). Catalysed by catalase: CAT (103810953).
5. From the product of step 3: Glyoxylate + L-Glutamate => 2-Oxoglutarate + Glycine. Glycine + 2-Oxoglutarate <=> Glyoxylate + L-Glutamate (R00372, EC 2.6.1.44). Catalysed by alanine-glyoxylate transaminase / (R)-3-amino-2-methylpropionate-pyruvate transaminase: AGXT2 (103798198); alanine-glyoxylate transaminase / serine-glyoxylate transaminase / serine-pyruvate transaminase: AGXT (103800770).
- Alternative to step 5: Glyoxylate => Glycine. L-Alanine + Glyoxylate <=> Pyruvate + Glycine (R00369, EC 2.6.1.44). Catalysed by alanine-glyoxylate transaminase / (R)-3-amino-2-methylpropionate-pyruvate transaminase: AGXT2; alanine-glyoxylate transaminase / serine-glyoxylate transaminase / serine-pyruvate transaminase: AGXT.
6. Glycine => L-Serine. 5,10-Methylenetetrahydrofolate + Glycine + H2O <=> Tetrahydrofolate + L-Serine (R00945, EC 2.1.2.1). Catalysed by glycine hydroxymethyltransferase: 103802928, SHMT1 (103803432).
7. L-Serine + Glyoxylate <=> Hydroxypyruvate + Glycine (R00588, EC 2.6.1.45). Catalysed by alanine-glyoxylate transaminase / serine-glyoxylate transaminase / serine-pyruvate transaminase: AGXT.
8. Hydroxypyruvate => D-Glycerate. Reaction R01388 or R01392. No gene is listed for this step.
9. D-Glycerate => 3-Phospho-D-glycerate. Reaction R01514. No gene is listed for this step.
10. From the product of step 7: Glycine => Ammonia. Glycine + Tetrahydrofolate + NAD+ <=> 5,10-Methylenetetrahydrofolate + Ammonia + CO2 + NADH + H+ (R01221, EC 1.4.1.27). Catalysed by glycine cleavage system P protein (glycine dehydrogenase): GLDC (103806511); dihydrolipoyl dehydrogenase: DLD (103799818); glycine cleavage system T protein (aminomethyltransferase): AMT (103807699); glycine cleavage system H protein: GCSH (103797304).

[Glyoxylate cycle (module M00012, partly present)]
1. Acetyl-CoA + Oxaloacetate <=> Citrate. Citrate + CoA <=> Acetyl-CoA + H2O + Oxaloacetate (R00351, EC 2.3.3.1). Catalysed by citrate synthase: CS (103804133).
2. Citrate <=> cis-Aconitate. Citrate <=> cis-Aconitate + H2O (R01325, EC 4.2.1.3). Catalysed by aconitate hydratase: ACO1 (103804373), ACO2 (103806409).
3. cis-Aconitate <=> Isocitrate. Isocitrate <=> cis-Aconitate + H2O (R01900, EC 4.2.1.3). Catalysed by aconitate hydratase: ACO1, ACO2.
4. Isocitrate => Glyoxylate. Reaction R00479. No gene is listed for this step.
5. Acetyl-CoA + Glyoxylate => (S)-Malate. Reaction R00472 or R00473 then R10612. No gene is listed for this step.
6. (S)-Malate <=> Oxaloacetate. (S)-Malate + NAD+ <=> Oxaloacetate + NADH + H+ (R00342, EC 1.1.1.37). Catalysed by malate dehydrogenase: MDH1 (103807659); malate dehydrogenase: MDH2 (103808167).

[Further reactions]
- Acetyl-CoA => Acetoacetyl-CoA. 2 Acetyl-CoA <=> CoA + Acetoacetyl-CoA (R00238, EC 2.3.1.9). Catalysed by acetyl-CoA C-acetyltransferase: ACAT1 (103797196), ACAT2 (103808966).
- (2S)-Ethylmalonyl-CoA <=> (2R)-Ethylmalonyl-CoA (R09979, EC 5.1.99.1). Catalysed by methylmalonyl-CoA/ethylmalonyl-CoA epimerase: MCEE.
- L-Glutamate => L-Glutamine. ATP + L-Glutamate + Ammonia <=> ADP + Orthophosphate + L-Glutamine (R00253, EC 6.3.1.2). Catalysed by glutamine synthetase: GLUL (103800879), 103801726.
- Hydroxypyruvate <=> 2-Hydroxy-3-oxopropanoate (R01394, EC 5.3.1.22). Catalysed by hydroxypyruvate isomerase: HYI (103798506).
- D-Glycerate => 2-Phospho-D-glycerate. D-Glycerate + ATP <=> 2-Phospho-D-glycerate + ADP (R08572, EC 2.7.1.165). Catalysed by glycerate 2-kinase: GLYCTK (103805828).
- Acetate => Acetyl-CoA. ATP + Acetate + CoA <=> AMP + Diphosphate + Acetyl-CoA (R00235, EC 6.2.1.1). Catalysed by acetyl-CoA synthetase: ACSS1 (103798061), ACSS2 (103804145), 103807475.
- 4-Hydroxy-2-oxoglutarate <=> Pyruvate + Glyoxylate (R00470, EC 4.1.3.16). Catalysed by 4-hydroxy-2-oxoglutarate aldolase: HOGA1 (103807138).
- N-Formylderivatives => Formate. L-Formylkynurenine + H2O <=> Formate + L-Kynurenine (R01959, EC 3.5.1.9). Catalysed by arylformamidase: AFMID (103798474).

[Compounds on the reference map, across all species]
Oxygen; CO2; Ammonia; Pyruvate; Acetyl-CoA; L-Glutamate; 2-Oxoglutarate; Hydrogen peroxide; Acetate; Oxaloacetate; Glycine; Succinate; Glyoxylate; Formate; L-Glutamine; L-Serine; Succinyl-CoA; Propanoyl-CoA; Glycerone phosphate; Butanoyl-CoA; (S)-Malate; Citrate; Glycolate; Hydroxypyruvate; 3-Phospho-D-glycerate; Oxalate; D-Glycerate; Glycolaldehyde; Isocitrate; Oxalyl-CoA; Acetoacetyl-CoA; cis-Aconitate; meso-Tartaric acid; 2-Phospho-D-glycerate; (S)-Methylmalonyl-CoA; Formyl-CoA; Crotonoyl-CoA; Pentanoyl-CoA; (R,R)-Tartaric acid; Dihydroxyfumarate; 2-Phosphoglycolate; 4-Hydroxy-2-oxoglutarate; 2-Hydroxy-3-oxopropanoate; D-Ribulose 1,5-bisphosphate; (R)-Methylmalonyl-CoA; Ethylene glycol; Mesaconate; 3-Ethylmalate; 3-Oxalomalate; 3-Propylmalate; Formyl phosphate; 2-Hydroxy-3-oxoadipate; 2-Hydroxy-3-oxosuccinate; trans-2,3-Epoxysuccinate; (R)-3-Hydroxybutanoyl-CoA; L-threo-3-Methylaspartate; L-Malyl-CoA; L-erythro-3-Methylmalyl-CoA; 2-Methylfumaryl-CoA; N-Formylderivatives; (2S)-Ethylmalonyl-CoA; (2S)-Methylsuccinyl-CoA; (2R)-Ethylmalonyl-CoA; D-Ribulose 1-phosphate

[Modules complete in this genome]
- Propanoyl-CoA metabolism, propanoyl-CoA => succinyl-CoA (M00741)
- Glycine cleavage system (M00621)

[Related pathways]
- Glycolysis / Gluconeogenesis; Citrate cycle (TCA cycle); Pentose phosphate pathway; Ascorbate and aldarate metabolism; Fatty acid degradation; Purine metabolism; Alanine, aspartate and glutamate metabolism; Glycine, serine and threonine metabolism; Pyruvate metabolism; Vitamin B6 metabolism; Nitrogen metabolism
